Molybdopterin biosynthesis in Acanthosepion pharaonis

Class: Cofactor biosynthesis. Proteins placed by automatic annotation (unreviewed entries).

Member: molybdopterin synthase (EC 2.8.1.12). Genes: SPHA_49645 (A0A812D6N7)
  2 [molybdopterin-synthase sulfur-carrier protein]-C-terminal-Gly-aminoethanethioate + cyclic pyranopterin phosphate + H2O = molybdopterin + 2 [molybdopterin-synthase sulfur-carrier protein]-C-terminal Gly-Gly + 2 H(+) [RHEA:26333]
Member: molybdopterin molybdotransferase (EC 2.10.1.1); molybdopterin adenylyltransferase (EC 2.7.7.75). Genes: SPHA_20275 (A0A812BP68)
  adenylyl-molybdopterin + molybdate = Mo-molybdopterin + AMP + H(+) [RHEA:35047]
  molybdopterin + ATP + H(+) = adenylyl-molybdopterin + diphosphate [RHEA:31331]
Member: cyclic pyranopterin monophosphate synthase (EC 4.6.1.17); GTP 3',8-cyclase (EC 4.1.99.22). Genes: SPHA_67599 (A0A812E3P4)
  (8S)-3',8-cyclo-7,8-dihydroguanosine 5'-triphosphate = cyclic pyranopterin phosphate + diphosphate [RHEA:49580]
  GTP + AH2 + S-adenosyl-L-methionine = (8S)-3',8-cyclo-7,8-dihydroguanosine 5'-triphosphate + 5'-deoxyadenosine + L-methionine + A + H(+) [RHEA:49576]
